Pathway: Fatty acid biosynthesis - Neofusicoccum parvum
KEGG pathway npa00061
Organism: Neofusicoccum parvum (Eukaryotes > Fungi > Ascomycetes > Dothideomycetes)
The steps and any description are KEGG's general ones. This genome's genes are matched to them by orthology.
Class: Metabolism > Lipid metabolism

## Fatty acid biosynthesis, elongation (module M00083, complete in this genome)
Step 1: Acetyl-[acyl-carrier protein] + Malonyl-[acyl-carrier protein] => Acetoacetyl-[acp]. Acetyl-[acyl-carrier protein] + Malonyl-[acyl-carrier protein] <=> Acetoacetyl-[acp] + CO2 + Acyl-carrier protein (R04355, EC 2.3.1.86). Catalysed by fatty acid synthase subunit alpha, fungi type: UCRNP2_3239, UCRNP2_4858, UCRNP2_2699, UCRNP2_7999.
Step 2: Acetoacetyl-[acp] <=> (3R)-3-Hydroxybutanoyl-[acyl-carrier protein]. (3R)-3-Hydroxybutanoyl-[acyl-carrier protein] + NADP+ <=> Acetoacetyl-[acp] + NADPH + H+ (R04533, EC 1.1.1.100, 2.3.1.86). Catalysed by 3-oxoacyl-[acyl-carrier protein] reductase: UCRNP2_3802, UCRNP2_4576, UCRNP2_5215, UCRNP2_2305, UCRNP2_5074, UCRNP2_9042, UCRNP2_2597, UCRNP2_6253; fatty acid synthase subunit alpha, fungi type: UCRNP2_3239, UCRNP2_4858, UCRNP2_2699, UCRNP2_7999.
Step 3: (3R)-3-Hydroxybutanoyl-[acyl-carrier protein] <=> But-2-enoyl-[acyl-carrier protein]. (3R)-3-Hydroxybutanoyl-[acyl-carrier protein] <=> But-2-enoyl-[acyl-carrier protein] + H2O (R04428, EC 2.3.1.86). Catalysed by fatty acid synthase subunit beta, fungi type: UCRNP2_2698, UCRNP2_7996.
Step 4: But-2-enoyl-[acyl-carrier protein] <=> Butyryl-[acp]. Butyryl-[acp] + NADP+ <=> But-2-enoyl-[acyl-carrier protein] + NADPH + H+ (R04430, EC 2.3.1.86, 1.3.1.-). Catalysed by fatty acid synthase subunit beta, fungi type: UCRNP2_2698, UCRNP2_7996; mitochondrial enoyl-[acyl-carrier protein] reductase / trans-2-enoyl-CoA reductase: UCRNP2_5177.
Step 5: Butyryl-[acp] + Malonyl-[acyl-carrier protein] => 3-Oxohexanoyl-[acp]. Butyryl-[acp] + Malonyl-[acyl-carrier protein] <=> 3-Oxohexanoyl-[acp] + CO2 + Acyl-carrier protein (R04952, EC 2.3.1.86). Catalysed by fatty acid synthase subunit alpha, fungi type: UCRNP2_3239, UCRNP2_4858, UCRNP2_2699, UCRNP2_7999.
Step 6: 3-Oxohexanoyl-[acp] <=> (3R)-3-Hydroxyhexanoyl-[acyl-carrier protein]. (3R)-3-Hydroxyhexanoyl-[acyl-carrier protein] + NADP+ <=> 3-Oxohexanoyl-[acp] + NADPH + H+ (R04953, EC 1.1.1.100, 2.3.1.86). Catalysed by 3-oxoacyl-[acyl-carrier protein] reductase: UCRNP2_3802, UCRNP2_4576, UCRNP2_5215, UCRNP2_2305, UCRNP2_5074, UCRNP2_9042, UCRNP2_2597, UCRNP2_6253; fatty acid synthase subunit alpha, fungi type: UCRNP2_3239, UCRNP2_4858, UCRNP2_2699, UCRNP2_7999.
Step 7: (3R)-3-Hydroxyhexanoyl-[acyl-carrier protein] <=> trans-Hex-2-enoyl-[acp]. (3R)-3-Hydroxyhexanoyl-[acyl-carrier protein] <=> trans-Hex-2-enoyl-[acp] + H2O (R04954, EC 2.3.1.86). Catalysed by fatty acid synthase subunit beta, fungi type: UCRNP2_2698, UCRNP2_7996.
Step 8: trans-Hex-2-enoyl-[acp] <=> Hexanoyl-[acp]. Hexanoyl-[acp] + NADP+ <=> trans-Hex-2-enoyl-[acp] + NADPH + H+ (R04956, EC 2.3.1.86, 1.3.1.-). Catalysed by fatty acid synthase subunit beta, fungi type: UCRNP2_2698, UCRNP2_7996; mitochondrial enoyl-[acyl-carrier protein] reductase / trans-2-enoyl-CoA reductase: UCRNP2_5177.
Step 9: Hexanoyl-[acp] + Malonyl-[acyl-carrier protein] => 3-Oxooctanoyl-[acp]. Hexanoyl-[acp] + Malonyl-[acyl-carrier protein] <=> 3-Oxooctanoyl-[acp] + CO2 + Acyl-carrier protein (R04957, EC 2.3.1.86). Catalysed by fatty acid synthase subunit alpha, fungi type: UCRNP2_3239, UCRNP2_4858, UCRNP2_2699, UCRNP2_7999.
Step 10: 3-Oxooctanoyl-[acp] <=> (3R)-3-Hydroxyoctanoyl-[acyl-carrier protein]. (3R)-3-Hydroxyoctanoyl-[acyl-carrier protein] + NADP+ <=> 3-Oxooctanoyl-[acp] + NADPH + H+ (R04536, EC 1.1.1.100, 2.3.1.86). Catalysed by 3-oxoacyl-[acyl-carrier protein] reductase: UCRNP2_3802, UCRNP2_4576, UCRNP2_5215, UCRNP2_2305, UCRNP2_5074, UCRNP2_9042, UCRNP2_2597, UCRNP2_6253; fatty acid synthase subunit alpha, fungi type: UCRNP2_3239, UCRNP2_4858, UCRNP2_2699, UCRNP2_7999.
Step 11: (3R)-3-Hydroxyoctanoyl-[acyl-carrier protein] <=> trans-Oct-2-enoyl-[acp]. (3R)-3-Hydroxyoctanoyl-[acyl-carrier protein] <=> trans-Oct-2-enoyl-[acp] + H2O (R04537, EC 2.3.1.86). Catalysed by fatty acid synthase subunit beta, fungi type: UCRNP2_2698, UCRNP2_7996.
Step 12: trans-Oct-2-enoyl-[acp] <=> Octanoyl-[acp]. Octanoyl-[acp] + NADP+ <=> trans-Oct-2-enoyl-[acp] + NADPH + H+ (R04959, EC 2.3.1.86, 1.3.1.-). Catalysed by fatty acid synthase subunit beta, fungi type: UCRNP2_2698, UCRNP2_7996; mitochondrial enoyl-[acyl-carrier protein] reductase / trans-2-enoyl-CoA reductase: UCRNP2_5177.
Step 13: Octanoyl-[acp] + Malonyl-[acyl-carrier protein] => 3-Oxodecanoyl-[acp]. Octanoyl-[acp] + Malonyl-[acyl-carrier protein] <=> 3-Oxodecanoyl-[acp] + CO2 + Acyl-carrier protein (R04960, EC 2.3.1.86). Catalysed by fatty acid synthase subunit alpha, fungi type: UCRNP2_3239, UCRNP2_4858, UCRNP2_2699, UCRNP2_7999.
Step 14: 3-Oxodecanoyl-[acp] <=> (3R)-3-Hydroxydecanoyl-[acyl-carrier protein]. (3R)-3-Hydroxydecanoyl-[acyl-carrier protein] + NADP+ <=> 3-Oxodecanoyl-[acp] + NADPH (R04534, EC 1.1.1.100, 2.3.1.86). Catalysed by 3-oxoacyl-[acyl-carrier protein] reductase: UCRNP2_3802, UCRNP2_4576, UCRNP2_5215, UCRNP2_2305, UCRNP2_5074, UCRNP2_9042, UCRNP2_2597, UCRNP2_6253; fatty acid synthase subunit alpha, fungi type: UCRNP2_3239, UCRNP2_4858, UCRNP2_2699, UCRNP2_7999.
Step 15: (3R)-3-Hydroxydecanoyl-[acyl-carrier protein] <=> trans-Dec-2-enoyl-[acp]. (3R)-3-Hydroxydecanoyl-[acyl-carrier protein] <=> trans-Dec-2-enoyl-[acp] + H2O (R04535, EC 2.3.1.86). Catalysed by fatty acid synthase subunit beta, fungi type: UCRNP2_2698, UCRNP2_7996.
Step 16: trans-Dec-2-enoyl-[acp] <=> Decanoyl-[acp]. Decanoyl-[acp] + NADP+ <=> trans-Dec-2-enoyl-[acp] + NADPH + H+ (R04962, EC 2.3.1.86, 1.3.1.-). Catalysed by fatty acid synthase subunit beta, fungi type: UCRNP2_2698, UCRNP2_7996; mitochondrial enoyl-[acyl-carrier protein] reductase / trans-2-enoyl-CoA reductase: UCRNP2_5177.
Step 17: Decanoyl-[acp] + Malonyl-[acyl-carrier protein] => 3-Oxododecanoyl-[acp]. Decanoyl-[acp] + Malonyl-[acyl-carrier protein] <=> 3-Oxododecanoyl-[acp] + CO2 + Acyl-carrier protein (R04963, EC 2.3.1.86). Catalysed by fatty acid synthase subunit alpha, fungi type: UCRNP2_3239, UCRNP2_4858, UCRNP2_2699, UCRNP2_7999.
Step 18: 3-Oxododecanoyl-[acp] <=> (3R)-3-Hydroxydodecanoyl-[acyl-carrier protein]. (3R)-3-Hydroxydodecanoyl-[acyl-carrier protein] + NADP+ <=> 3-Oxododecanoyl-[acp] + NADPH + H+ (R04964, EC 1.1.1.100, 2.3.1.86). Catalysed by 3-oxoacyl-[acyl-carrier protein] reductase: UCRNP2_3802, UCRNP2_4576, UCRNP2_5215, UCRNP2_2305, UCRNP2_5074, UCRNP2_9042, UCRNP2_2597, UCRNP2_6253; fatty acid synthase subunit alpha, fungi type: UCRNP2_3239, UCRNP2_4858, UCRNP2_2699, UCRNP2_7999.
Step 19: (3R)-3-Hydroxydodecanoyl-[acyl-carrier protein] <=> trans-Dodec-2-enoyl-[acp]. (3R)-3-Hydroxydodecanoyl-[acyl-carrier protein] <=> trans-Dodec-2-enoyl-[acp] + H2O (R04965, EC 2.3.1.86). Catalysed by fatty acid synthase subunit beta, fungi type: UCRNP2_2698, UCRNP2_7996.
Step 20: trans-Dodec-2-enoyl-[acp] <=> Dodecanoyl-[acyl-carrier protein]. Dodecanoyl-[acyl-carrier protein] + NADP+ <=> trans-Dodec-2-enoyl-[acp] + NADPH + H+ (R04725, EC 2.3.1.86, 1.3.1.-). Catalysed by fatty acid synthase subunit beta, fungi type: UCRNP2_2698, UCRNP2_7996; mitochondrial enoyl-[acyl-carrier protein] reductase / trans-2-enoyl-CoA reductase: UCRNP2_5177.
Step 21: Dodecanoyl-[acyl-carrier protein] + Malonyl-[acyl-carrier protein] => 3-Oxotetradecanoyl-[acp]. Dodecanoyl-[acyl-carrier protein] + Malonyl-[acyl-carrier protein] <=> 3-Oxotetradecanoyl-[acp] + CO2 + Acyl-carrier protein (R04726, EC 2.3.1.86). Catalysed by fatty acid synthase subunit alpha, fungi type: UCRNP2_3239, UCRNP2_4858, UCRNP2_2699, UCRNP2_7999.
Step 22: 3-Oxotetradecanoyl-[acp] <=> (3R)-3-Hydroxytetradecanoyl-[acyl-carrier protein]. (3R)-3-Hydroxytetradecanoyl-[acyl-carrier protein] + NADP+ <=> 3-Oxotetradecanoyl-[acp] + NADPH + H+ (R04566, EC 1.1.1.100, 2.3.1.86). Catalysed by 3-oxoacyl-[acyl-carrier protein] reductase: UCRNP2_3802, UCRNP2_4576, UCRNP2_5215, UCRNP2_2305, UCRNP2_5074, UCRNP2_9042, UCRNP2_2597, UCRNP2_6253; fatty acid synthase subunit alpha, fungi type: UCRNP2_3239, UCRNP2_4858, UCRNP2_2699, UCRNP2_7999.
Step 23: (3R)-3-Hydroxytetradecanoyl-[acyl-carrier protein] <=> trans-Tetradec-2-enoyl-[acp]. (3R)-3-Hydroxytetradecanoyl-[acyl-carrier protein] <=> trans-Tetradec-2-enoyl-[acp] + H2O (R04568, EC 2.3.1.86). Catalysed by fatty acid synthase subunit beta, fungi type: UCRNP2_2698, UCRNP2_7996.
Step 24: trans-Tetradec-2-enoyl-[acp] <=> Tetradecanoyl-[acp]. Tetradecanoyl-[acp] + NADP+ <=> trans-Tetradec-2-enoyl-[acp] + NADPH + H+ (R04967, EC 2.3.1.86, 1.3.1.-). Catalysed by fatty acid synthase subunit beta, fungi type: UCRNP2_2698, UCRNP2_7996; mitochondrial enoyl-[acyl-carrier protein] reductase / trans-2-enoyl-CoA reductase: UCRNP2_5177.
Step 25: Tetradecanoyl-[acp] + Malonyl-[acyl-carrier protein] => 3-Oxohexadecanoyl-[acp]. Tetradecanoyl-[acp] + Malonyl-[acyl-carrier protein] <=> 3-Oxohexadecanoyl-[acp] + CO2 + Acyl-carrier protein (R04968, EC 2.3.1.86). Catalysed by fatty acid synthase subunit alpha, fungi type: UCRNP2_3239, UCRNP2_4858, UCRNP2_2699, UCRNP2_7999.
Step 26: 3-Oxohexadecanoyl-[acp] <=> (3R)-3-Hydroxypalmitoyl-[acyl-carrier protein]. (3R)-3-Hydroxypalmitoyl-[acyl-carrier protein] + NADP+ <=> 3-Oxohexadecanoyl-[acp] + NADPH + H+ (R04543, EC 1.1.1.100, 2.3.1.86). Catalysed by 3-oxoacyl-[acyl-carrier protein] reductase: UCRNP2_3802, UCRNP2_4576, UCRNP2_5215, UCRNP2_2305, UCRNP2_5074, UCRNP2_9042, UCRNP2_2597, UCRNP2_6253; fatty acid synthase subunit alpha, fungi type: UCRNP2_3239, UCRNP2_4858, UCRNP2_2699, UCRNP2_7999.
Step 27: (3R)-3-Hydroxypalmitoyl-[acyl-carrier protein] <=> trans-Hexadec-2-enoyl-[acp]. (3R)-3-Hydroxypalmitoyl-[acyl-carrier protein] <=> trans-Hexadec-2-enoyl-[acp] + H2O (R04544, EC 2.3.1.86). Catalysed by fatty acid synthase subunit beta, fungi type: UCRNP2_2698, UCRNP2_7996.
Step 28: trans-Hexadec-2-enoyl-[acp] <=> Hexadecanoyl-[acp]. Hexadecanoyl-[acp] + NADP+ <=> trans-Hexadec-2-enoyl-[acp] + NADPH + H+ (R04970, EC 2.3.1.86, 1.3.1.-). Catalysed by fatty acid synthase subunit beta, fungi type: UCRNP2_2698, UCRNP2_7996; mitochondrial enoyl-[acyl-carrier protein] reductase / trans-2-enoyl-CoA reductase: UCRNP2_5177.

## Fatty acid biosynthesis, initiation (module M00082, complete in this genome)
Step 1: Acetyl-CoA <=> Malonyl-CoA. ATP + Acetyl-CoA + HCO3- <=> ADP + Orthophosphate + Malonyl-CoA (R00742, EC 6.4.1.2). Catalysed by acetyl-CoA carboxylase / biotin carboxylase 1: UCRNP2_9961.
Step 2: Malonyl-CoA => Malonyl-[acyl-carrier protein]. Malonyl-CoA + Acyl-carrier protein <=> CoA + Malonyl-[acyl-carrier protein] (R01626, EC 2.3.1.39, 2.3.1.86). Catalysed by [acyl-carrier-protein] S-malonyltransferase: UCRNP2_8985; fatty acid synthase subunit beta, fungi type: UCRNP2_2698, UCRNP2_7996.
Step 3: From the substrate of step 1: Acetyl-CoA => Acetyl-[acyl-carrier protein]. Acetyl-CoA + Acyl-carrier protein <=> CoA + Acetyl-[acyl-carrier protein] (R01624, EC 2.3.1.86). Catalysed by fatty acid synthase subunit beta, fungi type: UCRNP2_2698, UCRNP2_7996.
Step 4: Acetyl-[acyl-carrier protein] + Malonyl-[acyl-carrier protein] => Acetoacetyl-[acp]. Reaction R04355 (UCRNP2_3239, UCRNP2_4858, UCRNP2_2699, UCRNP2_7999), as in step 1 of module M00083.

## Further reactions
- Hexadecanoic acid => Palmitoyl-CoA. ATP + Hexadecanoic acid + CoA <=> AMP + Palmitoyl-CoA + Diphosphate (R01280, EC 6.2.1.3). Catalysed by long-chain-fatty-acid---CoA ligase: UCRNP2_4673, UCRNP2_9803.
- 3-Oxoacyl-[acyl-carrier protein] <=> (3R)-3-Hydroxyacyl-[acyl-carrier protein]. (3R)-3-Hydroxyacyl-[acyl-carrier protein] + NADP+ <=> 3-Oxoacyl-[acyl-carrier protein] + NADPH + H+ (R02767, EC 1.1.1.100). Catalysed by 3-oxoacyl-[acyl-carrier protein] reductase: UCRNP2_3802, UCRNP2_4576, UCRNP2_5215, UCRNP2_2305, UCRNP2_5074, UCRNP2_9042, UCRNP2_2597, UCRNP2_6253.
- trans-2,3-Dehydroacyl-[acyl-carrier protein] <=> Acyl-[acyl-carrier protein]. Acyl-[acyl-carrier protein] + NADP+ <=> trans-2,3-Dehydroacyl-[acyl-carrier protein] + NADPH + H+ (R01404, EC 1.3.1.-). Catalysed by fatty acid synthase subunit beta, fungi type: UCRNP2_2698, UCRNP2_7996; mitochondrial enoyl-[acyl-carrier protein] reductase / trans-2-enoyl-CoA reductase: UCRNP2_5177.
- 3-Oxostearoyl-[acp] <=> (3R)-3-Hydroxyoctadecanoyl-[acyl-carrier protein]. 3-Oxostearoyl-[acp] + NADPH + H+ <=> (3R)-3-Hydroxyoctadecanoyl-[acyl-carrier protein] + NADP+ (R07763, EC 1.1.1.100). Catalysed by 3-oxoacyl-[acyl-carrier protein] reductase: UCRNP2_3802, UCRNP2_4576, UCRNP2_5215, UCRNP2_2305, UCRNP2_5074, UCRNP2_9042, UCRNP2_2597, UCRNP2_6253.
- Hexadecanoyl-[acp] => Palmitoyl-CoA. Hexadecanoyl-[acp] + CoA <=> Palmitoyl-CoA + Acyl-carrier protein (R10700, EC 2.3.1.86). Catalysed by fatty acid synthase subunit beta, fungi type: UCRNP2_2698, UCRNP2_7996.
- Long-chain fatty acid => Long-chain acyl-CoA. ATP + Long-chain fatty acid + CoA <=> AMP + Diphosphate + Long-chain acyl-CoA (R00390, EC 6.2.1.3). Catalysed by long-chain-fatty-acid---CoA ligase: UCRNP2_4673, UCRNP2_9803.
- Malonyl-CoA + Acetyl-CoA => Long-chain acyl-CoA. Acetyl-CoA + n Malonyl-CoA + 2n NADPH + 4n H+ <=> Long-chain acyl-CoA + n CoA + n CO2 + 2n NADP+ + n H2O (R05190, EC 2.3.1.86). Catalysed by fatty acid synthase subunit alpha, fungi type: UCRNP2_3239, UCRNP2_4858, UCRNP2_2699, UCRNP2_7999; fatty acid synthase subunit beta, fungi type: UCRNP2_2698, UCRNP2_7996.
- Malonate => Malonyl-CoA. ATP + Malonate + CoA <=> AMP + Diphosphate + Malonyl-CoA (R12300, EC 6.2.1.76, 6.2.1.-). Catalysed by malonyl-CoA/methylmalonyl-CoA synthetase: UCRNP2_5058.

## Modules complete in this genome
- beta-Oxidation, acyl-CoA synthesis (M00086)
- Fatty acid biosynthesis, initiation (M00082)
- Fatty acid biosynthesis, elongation (M00083)
